EMBL GEMs Nocardia speluncae NBRC 108251: Citric Acid Cycle
Organism: Nocardia speluncae NBRC 108251
14 reactions and 22 genes.
The model file names no subsystems; reactions are grouped by the subsystem or pathway that their identifiers have in BiGG, VMH, KEGG or MetaCyc, so a group may be only a fragment of its pathway.

reaction | equation | compartment | EC | gene rule | PMID
Oxoglutarate dehydrogenase (dihydrolipoamide S-succinyltransferase) | Coenzyme A + S Succinyldihydrolipoamide → Succinyl-CoA + Dihydrolipoamide | cytosol | 2.3.1.61 | WP_068039040.1 or WP_084471045.1 | -
Succinyl-CoA synthetase (ADP-forming) | ATP + Coenzyme A + Succinate ⇌ ADP + Phosphate + Succinyl-CoA | cytosol | 6.2.1.5 | WP_068042786.1 and WP_068042789.1 | -
Fumarate reductase | 2-Demethylmenaquinol 8 + Fumarate → 2-Demethylmenaquinone 8 + Succinate | cytosol | 1.3.99.1 | (WP_068041292.1 and WP_068041304.1 and WP_068041305.1 and WP_084471028.1) or (WP_068041292.1 and WP_068041304.1 and WP_068044708.1 and WP_084471028.1) or (WP_068041292.1 and WP_068041304.1 and WP_068044710.1 and WP_084471028.1) | -
Fumarase | Fumarate + H2O ⇌ L-Malate | cytosol | 4.2.1.2 | WP_068038022.1 or WP_068043181.1 | -
Malate dehydrogenase | L-Malate + Nicotinamide adenine dinucleotide ⇌ H+ + Nicotinamide adenine dinucleotide - reduced + Oxaloacetate | cytosol | 1.1.1.37 | WP_068050298.1 | -
Citrate synthase | Acetyl-CoA + H2O + Oxaloacetate → Citrate + Coenzyme A + H+ | cytosol | 2.3.3.3 | WP_068036328.1 or WP_068040712.1 or WP_084470982.1 | -
Aconitase | Citrate ⇌ Isocitrate | cytosol | 4.2.1.3 | WP_068035888.1 | -
Isocitrate dehydrogenase (NADP) | Isocitrate + Nicotinamide adenine dinucleotide phosphate ⇌ 2-Oxoglutarate + CO2 + Nicotinamide adenine dinucleotide phosphate - reduced | cytosol | 1.1.1.42 | WP_068041244.1 | -
2 oxoglutarate decarboxylase | 2-Oxoglutarate + H+ → CO2 + Succinic semialdehyde | cytosol | 4.1.1.71 | WP_068043379.1 | -
Citrate lyase | Citrate → Acetate + Oxaloacetate | cytosol | 4.1.3.6 | WP_068044615.1 | -
Malate dehydrogenase (ubiquinone 8 as acceptor) | L-Malate + Ubiquinone-8 → Oxaloacetate + Ubiquinol-8 | cytosol | - | WP_084471108.1 | -
Malate dehydrogenase (menaquinone 8 as acceptor) | L-Malate + Menaquinone 8 → Menaquinol 8 + Oxaloacetate | cytosol | - | WP_084471108.1 | -
Fumarate reductase | Fumarate + Menaquinol 8 → Menaquinone 8 + Succinate | cytosol | - | (WP_068041292.1 and WP_068041304.1 and WP_068041305.1 and WP_084471028.1) or (WP_068041292.1 and WP_068041304.1 and WP_068044708.1 and WP_084471028.1) or (WP_068041292.1 and WP_068041304.1 and WP_068044710.1 and WP_084471028.1) | -
Succinate dehydrogenase | Flavin adenine dinucleotide reduced + Fumarate → Flavin adenine dinucleotide oxidized + Succinate | cytosol | 1.3.5.1 | WP_068046765.1 or (WP_068041292.1 and WP_068041304.1 and WP_068041305.1 and WP_084471028.1) or (WP_068041292.1 and WP_068041304.1 and WP_068044708.1 and WP_084471028.1) or (WP_068041292.1 and WP_068041304.1 and WP_068044710.1 and WP_084471028.1) | -